Organism: Oropetium thomaeum
Source: MapMan bin assignment (PLAZA 5.0)

Genes assigned to this bin (2):
- Ot_Chr2_g15827
- Ot_Chr6_g22707

MapMan bin: Protein homeostasis > ubiquitin-proteasome system > membrane-associated protein degradation > inner nuclear membrane-associated protein degradation (INMAD) > substrate-to-CDC48 bridging factor (PUX3/4/5)
Identifier: 19.2.4.5.1
Parent bin: Protein homeostasis > ubiquitin-proteasome system > membrane-associated protein degradation > inner nuclear membrane-associated protein degradation (INMAD)
